Organism: Vaccinium macrocarpon
Source: MapMan bin assignment (PLAZA 5.0)

Genes assigned to this bin (1):
- vmacro00764

MapMan bin: Protein biosynthesis > organelle machinery > plastidial ribosome > large ribosomal subunit proteome > component psRPL21
Identifier: 17.7.2.1.19
Parent bin: Protein biosynthesis > organelle machinery > plastidial ribosome > large ribosomal subunit proteome
